One subsystem of AGORA2 Bifidobacterium thermophilum RBL67, a genome-scale metabolic model of Bifidobacterium thermophilum RBL67, version 2.01: 7 reactions and 5 genes.

1. arabinotriose arabinosidase, EC 3.2.1.55
   Arabinotriose + 2 H2O → 3 L-arabinose  (extracellular space)
   Genes: g.31452.CDS.1156
   MetaNetX MNXR80461

2. Chitin degradation, assumed extracellular
   Chitin + H2O → N-acetyl-D-glucosamine  (extracellular space)

3. a-galactosidase (stachyose), EC 3.2.1.22
   H2O + Stachyose ⇌ D-Galactose + Raffinose  (cytosol)
   Genes: g.31452.CDS.1591
   MetaNetX MNXR35877

4. Raffinose galactohydrolase, EC 3.2.1.22
   H2O + Raffinose → D-Galactose + Sucrose  (cytosol)
   Genes: g.31452.CDS.1591
   MetaNetX MNXR32322

5. sucrose hydrolyzing enzyme, EC 3.2.1.26
   H2O + Sucrose → D-Fructose + D-glucose  (cytosol)
   Genes: g.31452.CDS.1820
   MetaNetX MNXR93687

6. raffinose hydrolyzing enzyme, EC 3.2.1.26
   H2O + Raffinose → D-Fructose + Melibiose  (cytosol)
   Genes: g.31452.CDS.503 or g.31452.CDS.1472
   MetaNetX MNXR84097

7. a-galactosidase (melibiose), EC 3.2.1.22
   H2O + Melibiose → D-Galactose + D-glucose  (cytosol)
   Genes: g.31452.CDS.1591
   MetaNetX MNXR93706

Genes: g.31452.CDS.1156, g.31452.CDS.1591, g.31452.CDS.503, g.31452.CDS.1472, g.31452.CDS.1820

Subsystem: Plant polysaccharide degradation